Organism: Bison bison bison. Proteins placed by automatic annotation (unreviewed entries).

Member: thymidylate synthase (EC 2.1.1.45). Genes: TYMS (A0A6P3GKH2)
  dUMP + (6R)-5,10-methylene-5,6,7,8-tetrahydrofolate = 7,8-dihydrofolate + dTMP [RHEA:12104]

Pathway: dTTP biosynthesis (pyrimidine metabolism) in Bison bison bison.
